AGORA2 Rhodococcus equi 103S: Peptide metabolism
Organism: Rhodococcus equi 103S
18 reactions and 7 genes.

reaction | equation | compartment | EC | gene rule | PMID
Hydrolysis of L-alanyl-L-aspartate | L-alanyl-L-aspartate + H2O <-> L-alanine + L-aspartate | cytosol | 3.4.11.23 | (REQ_RS17475 or REQ_RS01045 or REQ_RS09095) or REQ_RS13910 or REQ_RS10580 or (REQ_RS22440 or REQ_RS14770) | -
Hydrolysis of L-alanyl-L-glutamine | L-alanyl-L-glutamine + H2O <-> L-alanine + L-glutamine | cytosol | 3.4.11.23 | (REQ_RS17475 or REQ_RS09095 or REQ_RS01045) or REQ_RS13910 or REQ_RS10580 or (REQ_RS22440 or REQ_RS14770) | -
Hydrolysis of L-alanyl-L-glutamate | L-alanyl-L-glutamate + H2O <-> L-alanine + L-glutamate | cytosol | 3.4.11.23 | (REQ_RS09095 or REQ_RS01045 or REQ_RS17475) or REQ_RS13910 or REQ_RS10580 or (REQ_RS22440 or REQ_RS14770) | -
Hydrolysis of L-alanylglycine | L-alanylglycine + H2O <-> L-alanine + Glycine | cytosol | 3.4.11.23 | (REQ_RS17475 or REQ_RS09095 or REQ_RS01045) or REQ_RS13910 or REQ_RS10580 or (REQ_RS22440 or REQ_RS14770) | -
Hydrolysis of L-alanyl-L-histidine | L-alanyl-L-histidine + H2O <-> L-alanine + L-histidine | cytosol | 3.4.11.23 | (REQ_RS17475 or REQ_RS09095 or REQ_RS01045) or REQ_RS13910 or REQ_RS10580 or (REQ_RS22440 or REQ_RS14770) | -
Hydrolysis of L-alanyl-L-leucine | L-alanyl-L-leucine + H2O <-> L-alanine + L-leucine | cytosol | 3.4.11.23 | (REQ_RS09095 or REQ_RS01045 or REQ_RS17475) or REQ_RS13910 or REQ_RS10580 or (REQ_RS14770 or REQ_RS22440) | -
Hydrolysis of L-alanyl-L-threonine | L-alanyl-L-threonine + H2O <-> L-alanine + L-threonine | cytosol | 3.4.11.23 | (REQ_RS17475 or REQ_RS01045 or REQ_RS09095) or REQ_RS13910 or REQ_RS10580 or (REQ_RS14770 or REQ_RS22440) | -
Hydrolysis of L-methionyl-L-alanine | H2O + L-methionyl-L-alanine <-> L-alanine + L-methionine | cytosol | 3.4.11.23 | (REQ_RS01045 or REQ_RS09095 or REQ_RS17475) or REQ_RS13910 or REQ_RS10580 or (REQ_RS14770 or REQ_RS22440) | -
Hydrolysis of Glycyl-L-methionine | Glycyl-L-methionine + H2O <-> Glycine + L-methionine | cytosol | 3.4.11.23 | (REQ_RS17475 or REQ_RS09095 or REQ_RS01045) or REQ_RS13910 or REQ_RS10580 or (REQ_RS22440 or REQ_RS14770) | -
Hydrolysis of Glycyl-L-asparagine | Glycyl-L-asparagine + H2O <-> L-asparagine + Glycine | cytosol | 3.4.11.23 | (REQ_RS17475 or REQ_RS09095 or REQ_RS01045) or REQ_RS13910 or REQ_RS10580 or (REQ_RS14770 or REQ_RS22440) | -
Hydrolysis of Glycyl-L-aspartate | Glycyl-L-aspartate + H2O <-> L-aspartate + Glycine | cytosol | 3.4.11.23 | (REQ_RS01045 or REQ_RS09095 or REQ_RS17475) or REQ_RS13910 or REQ_RS10580 or (REQ_RS22440 or REQ_RS14770) | -
Hydrolysis of Glycyl-L-glutamine | Glycyl-L-glutamine + H2O <-> L-glutamine + Glycine | cytosol | 3.4.11.23 | (REQ_RS17475 or REQ_RS01045 or REQ_RS09095) or REQ_RS13910 or REQ_RS10580 or (REQ_RS14770 or REQ_RS22440) | -
Hydrolysis of Glycyl-L-glutamate | Glycyl-L-glutamate + H2O <-> L-glutamate + Glycine | cytosol | 3.4.11.23 | (REQ_RS17475 or REQ_RS09095 or REQ_RS01045) or REQ_RS13910 or REQ_RS10580 or (REQ_RS22440 or REQ_RS14770) | -
Hydrolysis of Glycylleucine | Glycylleucine + H2O <-> Glycine + L-leucine | cytosol | 3.4.11.2 | (REQ_RS01045 or REQ_RS09095 or REQ_RS17475) or REQ_RS13910 or REQ_RS10580 or (REQ_RS14770 or REQ_RS22440) | -
Hydrolysis of Glycylphenylalanine | Glycylphenylalanine + H2O <-> Glycine + L-phenylalanine | cytosol | 3.4.11.2 | (REQ_RS17475 or REQ_RS01045 or REQ_RS09095) or REQ_RS13910 or REQ_RS10580 or (REQ_RS14770 or REQ_RS22440) | -
Hydrolysis of Prolylglycine | Glycylproline + H2O <-> Glycine + L-proline | cytosol | 3.4.13.18 | (REQ_RS17475 or REQ_RS09095 or REQ_RS01045) or REQ_RS13910 or REQ_RS10580 or (REQ_RS22440 or REQ_RS14770) | -
Hydrolysis of Glycyl-L-tyrosine | Glycyl-L-tyrosine + H2O <-> Glycine + L-tyrosine | cytosol | 3.4.11.23 | (REQ_RS01045 or REQ_RS09095 or REQ_RS17475) or REQ_RS13910 or REQ_RS10580 or (REQ_RS22440 or REQ_RS14770) | -
Gly-Cys aminopeptidase | Gly-Cys + H2O -> L-cysteine + Glycine | cytosol | - | (REQ_RS09095 or REQ_RS01045 or REQ_RS17475) or REQ_RS13910 or REQ_RS10580 or (REQ_RS14770 or REQ_RS22440) | -